# Bile secretion - Bubalus bubalis (water buffalo)
KEGG pathway bbub04976
Organism: Bubalus bubalis (water buffalo) (Eukaryotes > Animals > Mammals > Artiodactyla)
Genes are placed on KEGG's reference pathway by orthology. The organism may not use every step.
Class: Organismal Systems > Digestive system

[Interactions and regulation (reference wiring, genes placed by orthology)]
* Cholic acid/Chenodeoxycholate/Taurocholate binds NR1H4.
* NR1H4 binds RXRA.
* NR1H4 induces expression of NR0B2, ABCB11 and ABCC2.
* NR0B2 represses expression of 102415293 [CYP7A1], SLCO1A2/102403810 [SLCO1B] and SLC10A1.
* NR1H4 induces expression of 102391160 [ABCB4] and the complex of SLC51A + SLC51B.
* SCTR activates GNAS/112577614 [GNAS].
* GNAS/112577614 [GNAS] activates ADCY1 group (ADCY1, ADCY2, ADCY3, ADCY4, ADCY5, ADCY6, ADCY7, ADCY8, ADCY9).
* ADCY1 group activates 3',5'-Cyclic AMP.
* 3',5'-Cyclic AMP activates PRKACA/PRKACB.
* PRKACA/PRKACB activates CFTR.

[Genes]
* HMGCR (102394647): 3-hydroxy-3-methylglutaryl-Coenzyme A reductase isoform X2 [K00021; EC 1.1.1.34]
* 102415293: cholesterol 7alpha-monooxygenase [K00489; EC 1.14.14.23]
* 102403928: bile acid-CoA:amino acid N-acyltransferase [K00659; EC 2.3.1.65, 3.1.2.27, 3.1.2.2]
* 102405119: bile acid-CoA:amino acid N-acyltransferase [K00659; EC 2.3.1.65, 3.1.2.27, 3.1.2.2]
* 102392295: glucuronosyltransferase [K00699; EC 2.4.1.17]
* 102398161: glucuronosyltransferase [K00699; EC 2.4.1.17]
* 102398239: glucuronosyltransferase [K00699; EC 2.4.1.17]
* 102398438: glucuronosyltransferase [K00699; EC 2.4.1.17]
* 102398807: glucuronosyltransferase [K00699; EC 2.4.1.17]
* 102399410: glucuronosyltransferase [K00699; EC 2.4.1.17]
* 102404752: glucuronosyltransferase [K00699; EC 2.4.1.17]
* 102407350: glucuronosyltransferase [K00699; EC 2.4.1.17]
* 102410098: glucuronosyltransferase [K00699; EC 2.4.1.17]
* 112577697: glucuronosyltransferase [K00699; EC 2.4.1.17]
* 123334365: glucuronosyltransferase [K00699; EC 2.4.1.17]
* EPHX1 (102409402): epoxide hydrolase 1 [K01253; EC 3.3.2.9]
* ATP1A3 (102396896): sodium/potassium-transporting ATPase subunit alpha-3 isoform X1 [K01539; EC 7.2.2.13]
* ATP1A1 (102404308): sodium/potassium-transporting ATPase subunit alpha-1 [K01539; EC 7.2.2.13]
* ATP1A2 (102405290): sodium/potassium-transporting ATPase subunit alpha-2 [K01539; EC 7.2.2.13]
* ATP1A4 (102405960): sodium/potassium-transporting ATPase subunit alpha-4 isoform X2 [K01539; EC 7.2.2.13]
* ATP1B3 (102389327): sodium/potassium-transporting ATPase subunit beta-3 [K01540]
* ATP1B1 (102391404): sodium/potassium-transporting ATPase subunit beta-1 [K01540]
* ATP1B4 (102393025): protein ATP1B4 isoform X1 [K01540]
* ATP1B2 (102401420): sodium/potassium-transporting ATPase subunit beta-2 [K01540]
* SLCO1A2 (102404154): solute carrier organic anion transporter family member 1A2 isoform X2 [K03460]
* PRKACA (102392366): cAMP-dependent protein kinase catalytic subunit alpha isoform X1 [K04345; EC 2.7.11.11]
* PRKACB (102413383): cAMP-dependent protein kinase catalytic subunit beta isoform X4 [K04345; EC 2.7.11.11]
* SCTR (102391741): secretin receptor [K04588]
* GNAS (102408597): guanine nucleotide-binding protein G(s) subunit alpha isoforms XLas isoform X1 [K04632]
* 112577614: neuroendocrine secretory protein 55 [K04632]
* KCNN2 (102390288): small conductance calcium-activated potassium channel protein 2 isoform X2 [K04943]
* CFTR (102397474): cystic fibrosis transmembrane conductance regulator isoform X3 [K05031; EC 5.6.1.6]
* 102403810: solute carrier organic anion transporter family member 1B3 [K05043]
* 102395798: LOW QUALITY PROTEIN: ATP-dependent translocase ABCB1-like [K05658; EC 7.6.2.2]
* 112577761: ATP-dependent translocase ABCB1 isoform X1 [K05658; EC 7.6.2.2]
* 102391160: phosphatidylcholine translocator ABCB4 isoform X1 [K05659; EC 7.6.2.2]
* ABCB11 (102415141): bile salt export pump isoform X1 [K05664]
* ABCC2 (102397456): ATP-binding cassette sub-family C member 2 isoform X1 [K05666]
* ABCC3 (102409447): ATP-binding cassette sub-family C member 3 isoform X1 [K05667]
* 102392111: ATP-binding cassette sub-family C member 4 [K05673]
* 102392665: ATP-binding cassette sub-family C member 4 isoform X2 [K05673]
* 102395698: ATP-binding cassette sub-family C member 4-like [K05673]
* 102396286: LOW QUALITY PROTEIN: ATP-binding cassette sub-family C member 4-like [K05673]
* 102398340: ATP-binding cassette sub-family C member 4 [K05673]
* 102398488: ATP-binding cassette sub-family C member 4 isoform X1 [K05673]
* 102409035: LOW QUALITY PROTEIN: ATP-binding cassette sub-family C member 4-like [K05673]
* 102412250: LOW QUALITY PROTEIN: ATP-binding cassette sub-family C member 4-like [K05673]
* 102412565: LOW QUALITY PROTEIN: ATP-binding cassette sub-family C member 4-like [K05673]
* 102413340: LOW QUALITY PROTEIN: ATP-binding cassette sub-family C member 4-like [K05673]
* 102413663: ATP-binding cassette sub-family C member 4 isoform X2 [K05673]
* 102413807: ATP-binding cassette sub-family C member 4 isoform X1 [K05673]
* 102415544: ATP-binding cassette sub-family C member 4 [K05673]
* 112577712: ATP-binding cassette sub-family C member 4 [K05673]
* 123328868: LOW QUALITY PROTEIN: ATP-binding cassette sub-family C member 4 [K05673]
* 123464531: LOW QUALITY PROTEIN: ATP-binding cassette sub-family C member 4-like [K05673]
* 123464538: ATP-binding cassette sub-family C member 4-like isoform X2 [K05673]
* 123464828: ATP-binding cassette sub-family C member 4-like isoform X1 [K05673]
* ABCG2 (102403900): broad substrate specificity ATP-binding cassette transporter ABCG2 isoform X1 [K05681]
* ABCG5 (102409491): ATP-binding cassette sub-family G member 5 isoform X2 [K05683]
* ABCG8 (102409829): ATP-binding cassette sub-family G member 8 [K05684]
* SLC9A1 (102403111): sodium/hydrogen exchanger 1 [K05742]
* SLC2A1 (102392377): solute carrier family 2, facilitated glucose transporter member 1 isoform X1 [K07299]
* ADCY1 (102415323): adenylate cyclase type 1 [K08041; EC 4.6.1.1]
* ADCY2 (102412622): adenylate cyclase type 2 [K08042; EC 4.6.1.1]
* ADCY3 (102407976): adenylate cyclase type 3 isoform X1 [K08043; EC 4.6.1.1]
* ADCY4 (102408103): adenylate cyclase type 4 isoform X2 [K08044; EC 4.6.1.1]
* ADCY5 (102405387): adenylate cyclase type 5 [K08045; EC 4.6.1.1]
* ADCY6 (102407637): adenylate cyclase type 6 isoform X1 [K08046; EC 4.6.1.1]
* ADCY7 (102410456): adenylate cyclase type 7 isoform X1 [K08047; EC 4.6.1.1]
* ADCY8 (102395302): adenylate cyclase type 8 isoform X3 [K08048; EC 4.6.1.1]
* ADCY9 (102404282): adenylate cyclase type 9 [K08049; EC 4.6.1.1]
* 102403206: solute carrier family 22 member 1 isoform X2 [K08198]
* SLC22A7 (102404374): solute carrier family 22 member 7 isoform X2 [K08204]
* SLC22A8 (102410859): solute carrier family 22 member 8 [K08205]
* RXRA (102404333): retinoic acid receptor RXR-alpha isoform X1 [K08524]
* NR1H4 (102401640): bile acid receptor isoform X4 [K08537]
* NR0B2 (102399770): nuclear receptor subfamily 0 group B member 2 [K08563]
* SLC27A5 (102396712): bile acyl-CoA synthetase [K08748; EC 6.2.1.7]
* AQP1 (102393519): aquaporin-1 [K09864]
* AQP4 (102389159): aquaporin-4 isoform X1 [K09866]
* AQP8 (102402649): aquaporin-8 [K09869]
* AQP9 (102408274): aquaporin-9 isoform X1 [K09877]
* 102395145: sulfotransferase 2A1 [K11822; EC 2.8.2.14]
* 102395467: sulfotransferase 2A1 [K11822; EC 2.8.2.14]
* LDLR (102391004): low-density lipoprotein receptor [K12473]
* SLC4A4 (102405795): electrogenic sodium bicarbonate cotransporter 1 isoform X4 [K13575]
* SLC4A2 (102416209): anion exchange protein 2 [K13855]
* SLC4A5 (102395891): electrogenic sodium bicarbonate cotransporter 4 isoform X1 [K13857]
* SCARB1 (102410016): scavenger receptor class B member 1 isoform X2 [K13885]
* 102398949: sodium\/glucose cotransporter 1 isoform X1 [K14158]
* SLC5A1 (102399087): sodium\/glucose cotransporter 1 [K14158]
* SLC10A1 (102395634): sodium/bile acid cotransporter [K14341]
* SLC10A2 (102415153): ileal sodium/bile acid cotransporter [K14342]
* NCEH1 (102402958): neutral cholesterol ester hydrolase 1 [K14349; EC 3.1.1.-]
* SLC51A (102406449): organic solute transporter subunit alpha isoform X1 [K14360]
* SLC51B (102413001): organic solute transporter subunit beta [K14361]
* CA2 (102416531): carbonic anhydrase 2 [K18245; EC 4.2.1.1]
